Organism: Oropetium thomaeum
Source: MapMan bin assignment (PLAZA 5.0)

Biogenesis factor (1):
Ot_Chr2_g06557

Structural protein (4):
Ot_Chr4_g21272, Ot_Chr3_g11808, Ot_Chr6_g12282, Ot_Chr2_gn33286

Peroxygenase (8):
Ot_Chr1_gn31461, Ot_Chr2_g15991, Ot_Chr2_g15993, Ot_Chr2_gn32468, Ot_Chr2_gn33335, Ot_Chr4_g00540, Ot_Chr4_gn35179, Ot_Chr6_g12086

Dehydrogenase (5):
Ot_Chr6_g08786, Ot_Chr1_g11267, Ot_Chr4_g25859, Ot_Chr10_gn30179, Ot_Chr6_g08783

Factor (2):
Ot_Chr7_gn38212 Ot_Chr5_g02955

Factor (1):
Ot_Chr9_g02288

Factor (3):
Ot_Chr3_g12501, Ot_Chr3_gn34448, Ot_Chr4_g24554

MapMan bin: Lipid metabolism > lipid droplet-associated activities
Identifier: 5.9
Parent bin: Lipid metabolism
Child terms with annotated genes: Lipid metabolism > lipid droplet-associated activities > lipid droplet biogenesis factor (SEIPIN) (1); Lipid metabolism > lipid droplet-associated activities > lipid droplet structural protein (OLEOSIN/OLO) (4); Lipid metabolism > lipid droplet-associated activities > peroxygenase (CALEOSIN/CLO/PXG) (8); Lipid metabolism > lipid droplet-associated activities > dehydrogenase (STEROLEOSIN/SLO/HSD) (5); Lipid metabolism > lipid droplet-associated activities > associated factor (LDAP) (2); Lipid metabolism > lipid droplet-associated activities > associated factor (LDIP) (1); Lipid metabolism > lipid droplet-associated activities > associated factor (OBAP) (3)
